Campylobacter coli BG2108

Carbohydrate-active enzymes of this genome, by CAZy family (locus or protein name [GenBank protein]).
Taxonomy ID: 195
Lineage: cellular organisms; Bacteria; Pseudomonadati; Campylobacterota; Epsilonproteobacteria; Campylobacterales; Campylobacteraceae; Campylobacter
Glycoside Hydrolases (GH) in 4 proteins; GlycosylTransferases (GT) in 26 proteins; Carbohydrate Esterases (CE) in 1 proteins; Carbohydrate-Binding Modules (CBM) in 1 proteins

GH23
  BLD36_05345 [APA61640.1]
GH23+CBM50
  BLD36_06190 [APA61803.1]
GH73
  BLD36_01900 [APA61000.1]
GHnc
  BLD36_09250 [APA62422.1]
GT2
  BLD36_03850 [APA61362.1]
  BLD36_03830 [APA61358.1]
  BLD36_02415 [APA61099.1]
  BLD36_02365 [APA61090.1]
  BLD36_03900 [APA61372.1]
GT2+GT2
  BLD36_03865 [APA61365.1]
GT4
  BLD36_03915 [APA61375.1]
  BLD36_03905 [APA61373.1]
  BLD36_03860 [APA61364.1]
  BLD36_03895 [APA61371.1]
GT8
  BLD36_03855 [APA61363.1]
GT9
  BLD36_03875 [APA61367.1]
  BLD36_03825 [APA61357.1]
GT19
  BLD36_08305 [APA62201.1]
GT25
  BLD36_03820 [APA61356.1]
GT28
  BLD36_04370 [APA61461.1]
GT30
  BLD36_05960 [APA61757.1]
GT42
  BLD36_03840 (fragment) [APA61360.1]
GT51
  BLD36_06790 [APA61916.1]
  BLD36_08655 [APA62269.1]
GT66
  BLD36_03910 [APA61374.1]
GT107+GT107
  BLD36_02425 [APA61100.1]
GT119
  BLD36_06535 [APA61870.1]
  BLD36_04375 [APA61462.1]
GTnc
  BLD36_01920 [APA61004.1]
  BLD36_02890 [APA61186.1]
CE11
  BLD36_00090 [APA60678.1]